Poly(ribitol phosphate) teichoic acid biosynthesis in Streptococcus pseudoporcinus LQ 940-04

Class: Cell wall biogenesis. Proteins placed by automatic annotation (unreviewed entries).

Member: D-ribitol-5-phosphate cytidylyltransferase (EC 2.7.7.40). Genes: tarI (STRPS_0166, G5K6S8)
  D-ribitol 5-phosphate + CTP + H(+) = CDP-L-ribitol + diphosphate [RHEA:12456]
